EMBL GEMs Alkalispirochaeta americana ASpG1: Transport, Outer Membrane
Organism: Alkalispirochaeta americana ASpG1
9 reactions and 3 genes.
The model file names no subsystems; reactions are grouped by the subsystem or pathway that their identifiers have in BiGG, VMH, KEGG or MetaCyc, so a group may be only a fragment of its pathway.

reaction | equation | compartment | EC | gene rule | PMID
4-Hydroxybenzoate transport (extracellular) | 4-Hydroxybenzoate [extracellular space] ⇌ 4-Hydroxybenzoate [periplasm] | several | - | WP_076487296.1 or WP_076487825.1 | -
Adenosine transport via diffusion (extracellular to periplasm) | Adenosine [extracellular space] ⇌ Adenosine [periplasm] | several | - | - | -
Butanol transport via diffusion (extracellular to periplasm) | Butanol [extracellular space] ⇌ Butanol [periplasm] | several | - | WP_076487296.1 or WP_076487825.1 | -
Cromate transport via diffusion (extracellular to periplasm) | Chromate [extracellular space] ⇌ Chromate [periplasm] | several | - | WP_076487296.1 or WP_076487825.1 | -
Guanine transport via diffusion (extracellular to periplasm) | Guanine [extracellular space] ⇌ Guanine [periplasm] | several | - | WP_076487296.1 or WP_076487825.1 | -
4-hydroxyphenylacetate transport via diffusion (extracellular to periplasm) | 4-Hydroxyphenylacetate [extracellular space] ⇌ 4-Hydroxyphenylacetate [periplasm] | several | - | WP_076488125.1 | -
Oxalate:Formate antiporter (extracellular to periplasm) | Oxalate [extracellular space] ⇌ Oxalate [periplasm] | several | - | WP_076487296.1 or WP_076487825.1 | -
Toluene  outer membrane porin transport | Toluene [extracellular space] ⇌ Toluene [periplasm] | several | - | WP_076487296.1 or WP_076487825.1 | -
Uridine transport via diffusion (extracellular to periplasm) | Uridine [extracellular space] ⇌ Uridine [periplasm] | several | - | - | -

Genes: WP_076487296.1, WP_076487825.1, WP_076488125.1